L-methionine biosynthesis via salvage pathway in Schizosaccharomyces japonicus yFS275

Class: Amino-acid biosynthesis. Proteins placed by automatic annotation (unreviewed entries).

Sub-pathway: S-methyl-5-thio-alpha-D-ribose 1-phosphate from S-methyl-5'-thioadenosine (phosphorylase route)
Step 1 of 1: S-methyl-5'-thioadenosine phosphorylase (EC 2.4.2.28). Genes: mta1 (SJAG_03881, B6K5B1)
  S-methyl-5'-thioadenosine + phosphate = 5-(methylsulfanyl)-alpha-D-ribose 1-phosphate + adenine [RHEA:11852]

Sub-pathway: L-methionine from S-methyl-5-thio-alpha-D-ribose 1-phosphate
Step 5 of 6: acireductone dioxygenase (Fe(2+)-requiring) (EC 1.13.11.54); acireductone dioxygenase (Ni(2+)-requiring) (EC 1.13.11.53). Genes: adi1 (SJAG_00309, B6JVA2)
  1,2-dihydroxy-5-(methylsulfanyl)pent-1-en-3-one + O2 = 4-methylsulfanyl-2-oxobutanoate + formate + 2 H(+) [RHEA:24504]
  1,2-dihydroxy-5-(methylsulfanyl)pent-1-en-3-one + O2 = 3-(methylsulfanyl)propanoate + CO + formate + 2 H(+) [RHEA:14161]
